Pyridoxal 5'-phosphate salvage in Streptomyces pactum

Class: Cofactor metabolism. Proteins placed by automatic annotation (unreviewed entries).

Sub-pathway: pyridoxal 5'-phosphate from pyridoxine 5'-phosphate
Step 1 of 1: pyridoxal 5'-phosphate synthase (EC 1.4.3.5). Genes: pdxH (B1H29_21030, A0A1S6JBC5)
  pyridoxine 5'-phosphate + O2 = pyridoxal 5'-phosphate + H2O2 [RHEA:15149]
  pyridoxamine 5'-phosphate + O2 + H2O = pyridoxal 5'-phosphate + H2O2 + NH4(+) [RHEA:15817]
